Plant-pathogen interaction - Populus alba (white poplar)
KEGG pathway palz04626
Organism: Populus alba (white poplar) (Eukaryotes > Plants > Eudicots > Willow family)
Derived from the reference map by orthology, which does not show that the pathway is active here.
Class: Organismal Systems > Environmental adaptation

Plants lack animal-like adaptive immunity mechanisms, and therefore have evolved a specific system with multiple layers against invading pathogens. The primary response includes the perception of pathogens by cell-surface pattern-recognition receptors (PRRs) and is referred to as PAMP-triggered immunity (PTI). Activation of FLS2 and EFR triggers MAPK signaling pathway that activates defense genes for antimictobial compounds. The increase in the cytosolic Ca2+ concentration is also a regulator for production of reactive oxygen species and localized programmed cell death/hypersensitive response. The secondary response is called effector-triggered immunity (ETI). Pathogens can acquire the ability to suppress PTI by directly injecting effector proteins into the plant cell through secretion systems. In addition, pathogens can manipulate plant hormone signaling pathways to evade host immune responses using coronatine toxin. Some plants possess specific intracellular surveillance proteins (R proteins) to monitor the presence of pathogen virulence proteins. This ETI occurs with localized programmed cell death to arrest pathogen growth, resulting in cultivar-specific disease resistance.

Interactions and regulation (reference wiring, genes placed by orthology):
* Key: -> activation, -| inhibition, => induced expression, =| repressed expression, --- binding, -+- dissociation, ..> indirect effect, -/- lost interaction, ... state change.
* 118030403 [FLS2]/118035679 [FLS2]/118051873 [FLS2] --- 118029117 [BAK1]/118040239 [BAK1]; 118034792 [CNGC] group (118034792 [CNGC], 118049552 [CNGC], 118050936 [CNGC], 118057711 [CNGC])
* Calcium cation -> 118033155 [CALM] group (118033155 [CALM], 118044324 [CALM], 118046088 [CALM], 118047005 [CALM], 118049322 [CALM], 118049570 [CALM], 118051020 [CALM], 118052965 [CALM], 118053853 [CALM], 118062500 [CALM], 118028563 [CML], 118028851 [CML], 118032058 [CML], 118036036 [CML], 118039223 [CML], 118047355 [CML], 118048244 [CML], 118048915 [CML], 118051922 [CML], 118053053 [CML], 118053093 [CML], 118054240 [CML], 118061658 [CML], 118063493 [CML]); 118027633 [CPK] group (118027633 [CPK], 118029847 [CPK], 118030541 [CPK], 118032074 [CPK], 118032285 [CPK], 118032931 [CPK], 118033277 [CPK], 118033766 [CPK], 118034814 [CPK], 118035140 [CPK], 118035535 [CPK], 118037446 [CPK], 118038885 [CPK], 118041203 [CPK], 118042534 [CPK], 118043820 [CPK], 118043829 [CPK], 118044955 [CPK], 118045021 [CPK], 118045802 [CPK], 118046695 [CPK], 118047884 [CPK], 118048425 [CPK], 118049503 [CPK], 118049682 [CPK], 118049790 [CPK], 118050345 [CPK], 118050703 [CPK], 118051803 [CPK], 118052652 [CPK], 118053201 [CPK], 118055533 [CPK], 118056500 [CPK], 118058324 [CPK], 118059101 [CPK], 118060130 [CPK], 118060153 [CPK], 118061987 [CPK], 118063504 [CPK]); 118044904 [RBOH]
* Calcium cation -> 118028433 [MPK4] group (118028433 [MPK4], 118033738 [MPK4], 118041605 [MPK4], 118057797 [MPK4]); 118027655 [MPK3] group (118027655 [MPK3], 118047091 [MPK3], 118059593 [MPK6], 118060425 [MPK6]) (indirect effect)
* 118027633 [CPK] group -> 118044904 [RBOH] (phosphorylation)
* 118033155 [CALM] group -> 118036030 [NOA1]
* 118028433 [MPK4] group -> 118056116 [WRKY33] (indirect effect)
* 118027655 [MPK3] group -> 118028423 [WRKY29] (indirect effect)
* 118030403 [FLS2]/118035679 [FLS2]/118051873 [FLS2] -> 118029348 [MEKK1] group (118029348 [MEKK1], 118041739 [MEKK1], 118051919 [MEKK1], 118051921 [MEKK1])
* 118029348 [MEKK1] group -> 118028433 [MPK4] group (indirect effect)
* 118029348 [MEKK1] group -> 118054162 [MAP2K1]; 118045074 [MKK4_5]/118060171 [MKK4_5] (phosphorylation)
* 118045074 [MKK4_5]/118060171 [MKK4_5] -> 118027655 [MPK3] group (phosphorylation)
* 118054162 [MAP2K1] -> 118028433 [MPK4] group (phosphorylation)
* 118054162 [MAP2K1] -> 118027655 [MPK3] group (indirect effect)
* 118030129 [RPM1] -> the complex of 118039995 [HSP90B] group (118039995 [HSP90B], 118047046 [HSP90B], 118060822 [HSP90B], 118062019 [HSP90B], 118030256 [HSP90A], 118032199 [HSP90A], 118035901 [HSP90A], 118036613 [HSP90A], 118037111 [HSP90A], 118051814 [HSP90A]) + 118056367 [RAR1] (indirect effect)
* 118035584 [RPS2]/118040071 [RPS2]/118056976 [RPS2] -> the complex of 118039995 [HSP90B] group + 118056367 [RAR1] (indirect effect)

Genes:
* 118037865: glycerol kinase [K00864; EC 2.7.1.30]
* 118039712: probable cysteine protease RD19B [K01373; EC 3.4.22.41]
* 118052757: cysteine proteinase 15A-like [K01373; EC 3.4.22.41]
* 118058945: cysteine protease RD19A-like [K01373; EC 3.4.22.41]
* 118059823: probable cysteine protease RD19D [K01373; EC 3.4.22.41]
* 118062085: cysteine proteinase 15A-like [K01373; EC 3.4.22.41]
* 118033155: LOW QUALITY PROTEIN: calmodulin-7-like [K02183]
* 118044324: calmodulin [K02183]
* 118046088: calcium-binding protein CP1-like [K02183]
* 118047005: calmodulin isoform X1 [K02183]
* 118049322: calmodulin-like [K02183]
* 118049570: probable calcium-binding protein CML46 [K02183]
* 118051020: calmodulin-like [K02183]
* 118052965: calmodulin-7 [K02183]
* 118053853: calmodulin-7 [K02183]
* 118062500: calcium-binding protein CP1-like [K02183]
* 118028522: elongation factor Tu, chloroplastic [K02358]
* 118033815: elongation factor Tu, chloroplastic-like [K02358]
* 118041860: elongation factor Tu, mitochondrial [K02358]
* 118044131: elongation factor Tu, mitochondrial-like [K02358]
* 118030256: heat shock protein 83-like [K04079]
* 118032199: heat shock cognate protein 80-like [K04079]
* 118035901: heat shock protein 90-2 [K04079]
* 118036613: heat shock protein 81-1 [K04079]
* 118037111: heat shock protein 83 [K04079]
* 118051814: heat shock protein 81-1-like [K04079]
* 118054162: mitogen-activated protein kinase kinase 6 isoform X1 [K04368; EC 2.7.12.2]
* 118034792: protein CNGC15b [K05391]
* 118049552: cyclic nucleotide-gated ion channel 2 [K05391]
* 118050936: probable cyclic nucleotide-gated ion channel 20, chloroplastic [K05391]
* 118057711: probable cyclic nucleotide-gated ion channel 10 [K05391]
* 118039995: heat shock protein 90-5, chloroplastic [K09487]
* 118047046: heat shock protein 90-5, chloroplastic [K09487]
* 118060822: heat shock protein 90-6, mitochondrial isoform X1 [K09487]
* 118062019: endoplasmin homolog [K09487]
* 118027633: calcium-dependent protein kinase 34 [K13412; EC 2.7.11.1]
* 118029847: calcium-dependent protein kinase 28-like [K13412; EC 2.7.11.1]
* 118030541: calcium-dependent protein kinase 28 isoform X1 [K13412; EC 2.7.11.1]
* 118032074: calcium-dependent protein kinase 24 [K13412; EC 2.7.11.1]
* 118032285: calcium-dependent protein kinase 26 [K13412; EC 2.7.11.1]
* 118032931: calcium-dependent protein kinase 7-like [K13412; EC 2.7.11.1]
* 118033277: CDPK-related kinase 7-like [K13412; EC 2.7.11.1]
* 118033766: calcium-dependent protein kinase 1-like [K13412; EC 2.7.11.1]
* 118034814: calcium-dependent protein kinase 1-like [K13412; EC 2.7.11.1]
* 118035140: calcium-dependent protein kinase 8-like [K13412; EC 2.7.11.1]
* 118035535: calcium-dependent protein kinase 11-like isoform X1 [K13412; EC 2.7.11.1]
* 118037446: calcium-dependent protein kinase 13 [K13412; EC 2.7.11.1]
* 118038885: calcium-dependent protein kinase 26-like [K13412; EC 2.7.11.1]
* 118041203: CDPK-related kinase 3-like isoform X1 [K13412; EC 2.7.11.1]
* 118042534: calcium-dependent protein kinase-like [K13412; EC 2.7.11.1]
* 118043820: calcium-dependent protein kinase 26-like [K13412; EC 2.7.11.1]
* 118043829: calcium-dependent protein kinase 20-like [K13412; EC 2.7.11.1]
* 118044955: calcium-dependent protein kinase SK5-like [K13412; EC 2.7.11.1]
* 118045021: calcium-dependent protein kinase 1-like [K13412; EC 2.7.11.1]
* 118045802: CDPK-related kinase 5-like [K13412; EC 2.7.11.1]
* 118046695: CDPK-related kinase 4-like isoform X1 [K13412; EC 2.7.11.1]
* 118047884: CDPK-related kinase 5-like [K13412; EC 2.7.11.1]
* 118048425: calcium-dependent protein kinase 13-like [K13412; EC 2.7.11.1]
* 118049503: calcium-dependent protein kinase 10-like [K13412; EC 2.7.11.1]
* 118049682: calcium-dependent protein kinase 26-like [K13412; EC 2.7.11.1]
* 118049790: calcium-dependent protein kinase 20-like [K13412; EC 2.7.11.1]
* 118050345: calcium-dependent protein kinase SK5-like isoform X1 [K13412; EC 2.7.11.1]
* 118050703: CDPK-related kinase 5-like [K13412; EC 2.7.11.1]
* 118051803: calcium-dependent protein kinase 32-like [K13412; EC 2.7.11.1]
* 118052652: calcium-dependent protein kinase 29 [K13412; EC 2.7.11.1]
* 118053201: calcium-dependent protein kinase 32-like [K13412; EC 2.7.11.1]
* 118055533: calcium-dependent protein kinase 34-like [K13412; EC 2.7.11.1]
* 118056500: calcium-dependent protein kinase 11 [K13412; EC 2.7.11.1]
* 118058324: calcium-dependent protein kinase 10-like [K13412; EC 2.7.11.1]
* 118059101: calcium-dependent protein kinase 2-like isoform X1 [K13412; EC 2.7.11.1]
* 118060130: calcium-dependent protein kinase 1-like [K13412; EC 2.7.11.1]
* 118060153: calcium and calcium/calmodulin-dependent serine/threonine-protein kinase-like [K13412; EC 2.7.11.1]
* 118061987: calcium-dependent protein kinase 29-like isoform X1 [K13412; EC 2.7.11.1]
* 118063504: CDPK-related kinase 3 isoform X1 [K13412; EC 2.7.11.1]
* 118045074: mitogen-activated protein kinase kinase 5-like isoform X1 [K13413; EC 2.7.12.2]
* 118060171: mitogen-activated protein kinase kinase 5-like [K13413; EC 2.7.12.2]
* 118029348: mitogen-activated protein kinase kinase kinase 1-like [K13414; EC 2.7.11.25]
* 118041739: mitogen-activated protein kinase kinase kinase 1-like [K13414; EC 2.7.11.25]
* 118051919: uncharacterized protein LOC118051919 [K13414; EC 2.7.11.25]
* 118051921: mitogen-activated protein kinase kinase kinase 1b-like isoform X1 [K13414; EC 2.7.11.25]
* 118029117: BRASSINOSTEROID INSENSITIVE 1-associated receptor kinase 1-like isoform X1 [K13416; EC 2.7.10.1, 2.7.11.1]
* 118040239: BRASSINOSTEROID INSENSITIVE 1-associated receptor kinase 1-like [K13416; EC 2.7.10.1, 2.7.11.1]
* 118030403: LRR receptor-like serine/threonine-protein kinase FLS2 [K13420; EC 2.7.11.1]
* 118035679: probable LRR receptor-like serine/threonine-protein kinase At3g47570 [K13420; EC 2.7.11.1]
* 118051873: receptor kinase-like protein Xa21 [K13420; EC 2.7.11.1]
* 118056116: probable WRKY transcription factor 33 [K13424]
* 118028423: WRKY transcription factor 22 [K13426]
* 118036030: NO-associated protein 1, chloroplastic/mitochondrial [K13427]
* 118031955: lysM domain receptor-like kinase 3 isoform X1 [K13429]
* 118043077: serine/threonine-protein kinase PBS1-like [K13430; EC 2.7.11.1]
* 118052486: probable serine/threonine-protein kinase PBL7 [K13430; EC 2.7.11.1]
* 118054462: serine/threonine-protein kinase PBS1-like [K13430; EC 2.7.11.1]
* 118032096: PTI1-like tyrosine-protein kinase 1 [K13436; EC 2.7.11.1]
* 118036257: pto-interacting protein 1-like [K13436; EC 2.7.11.1]
* 118041111: pto-interacting protein 1 [K13436; EC 2.7.11.1]
* 118044501: pto-interacting protein 1-like [K13436; EC 2.7.11.1]
* 118055001: PTI1-like tyrosine-protein kinase 1 isoform X1 [K13436; EC 2.7.11.1]
* 118057329: pto-interacting protein 1-like isoform X1 [K13436; EC 2.7.11.1]
* 118044904: respiratory burst oxidase homolog protein C [K13447; EC 1.6.3.-, 1.11.1.-]
* 118028563: probable calcium-binding protein CML13 [K13448]
* 118028851: calcium-binding protein CML24-like [K13448]
* 118032058: calmodulin-like protein 3 [K13448]
* 118036036: probable calcium-binding protein CML13 [K13448]
* 118039223: probable calcium-binding protein CML11 [K13448]
* 118047355: probable calcium-binding protein CML16 [K13448]
* 118048244: calcium-binding protein CML42-like [K13448]
* 118048915: probable calcium-binding protein CML23 [K13448]
* 118051922: calmodulin-like protein 3 [K13448]
* 118053053: probable calcium-binding protein CML35 [K13448]
* 118053093: calcium-binding protein CBP [K13448]
* 118054240: probable calcium-binding protein CML25 [K13448]
* 118061658: probable calcium-binding protein CML44 [K13448]
* 118063493: calcium-binding protein CML38 [K13448]
* 118051887: pathogenesis-related protein 1 [K13449]
* 118059048: basic form of pathogenesis-related protein 1 [K13449]
* 118030129: disease resistance protein RPM1 [K13457]
* 118056367: disease resistance protein [K13458]
* 118035584: probable disease resistance protein At4g27220 [K13459]
* 118040071: probable disease resistance protein At4g27220 [K13459]
* 118056976: probable disease resistance protein At4g27220 [K13459]
* 118059593: mitogen-activated protein kinase homolog MMK1 [K14512; EC 2.7.11.24]
* 118060425: mitogen-activated protein kinase homolog NTF4-like isoform X1 [K14512; EC 2.7.11.24]
* 118030625: 3-ketoacyl-CoA synthase 10 [K15397; EC 2.3.1.199]
* 118035714: 3-ketoacyl-CoA synthase 4 [K15397; EC 2.3.1.199]
* 118039752: 3-ketoacyl-CoA synthase 4-like [K15397; EC 2.3.1.199]
* 118040217: 3-ketoacyl-CoA synthase 7 [K15397; EC 2.3.1.199]
* 118041196: 3-ketoacyl-CoA synthase 1-like [K15397; EC 2.3.1.199]
* 118043638: 3-ketoacyl-CoA synthase 19-like [K15397; EC 2.3.1.199]
* 118043649: 3-ketoacyl-CoA synthase 19-like [K15397; EC 2.3.1.199]
* 118045662: 3-ketoacyl-CoA synthase 3-like [K15397; EC 2.3.1.199]
* 118045663: 3-ketoacyl-CoA synthase 3-like [K15397; EC 2.3.1.199]
* 118045665: 3-ketoacyl-CoA synthase 12-like [K15397; EC 2.3.1.199]
* 118048042: 3-ketoacyl-CoA synthase 6 [K15397; EC 2.3.1.199]
* 118050320: 3-ketoacyl-CoA synthase 11 [K15397; EC 2.3.1.199]
* 118051189: 3-ketoacyl-CoA synthase 11-like [K15397; EC 2.3.1.199]
* 118053423: 3-ketoacyl-CoA synthase 15 [K15397; EC 2.3.1.199]
* 118053755: 3-ketoacyl-CoA synthase 12-like [K15397; EC 2.3.1.199]
* 118056375: 3-ketoacyl-CoA synthase 6-like [K15397; EC 2.3.1.199]
* 118056664: 3-ketoacyl-CoA synthase 11-like [K15397; EC 2.3.1.199]
* 118058895: 3-ketoacyl-CoA synthase 4-like [K15397; EC 2.3.1.199]
* 118059895: 3-ketoacyl-CoA synthase 19-like [K15397; EC 2.3.1.199]
* 118061283: 3-ketoacyl-CoA synthase 5-like [K15397; EC 2.3.1.199]
* 118061514: 3-ketoacyl-CoA synthase 20-like [K15397; EC 2.3.1.199]
* 118061515: 3-ketoacyl-CoA synthase 20-like [K15397; EC 2.3.1.199]
* 118061517: 3-ketoacyl-CoA synthase 11-like [K15397; EC 2.3.1.199]
* 118061632: 3-ketoacyl-CoA synthase 20-like [K15397; EC 2.3.1.199]
* 118063451: 3-ketoacyl-CoA synthase 1-like [K15397; EC 2.3.1.199]
* 118041335: WRKY transcription factor 1 [K18834]
* 118037723: probable WRKY transcription factor 2 [K18835]
* 118027655: mitogen-activated protein kinase 3-like [K20536; EC 2.7.11.24]
* 118047091: mitogen-activated protein kinase 3-like [K20536; EC 2.7.11.24]
* 118028433: mitogen-activated protein kinase homolog MMK2 [K20600; EC 2.7.11.24]
* 118033738: mitogen-activated protein kinase 4 [K20600; EC 2.7.11.24]
* 118041605: mitogen-activated protein kinase 4-like isoform X1 [K20600; EC 2.7.11.24]
* 118057797: mitogen-activated protein kinase homolog MMK2 [K20600; EC 2.7.11.24]
* 118034253: cyclic nucleotide gated channel 17 [K27629]
